A KEGG organism pathway
Organism: Sciurus carolinensis (gray squirrel) (Eukaryotes > Animals > Mammals > Rodents)
Derived from the reference map by orthology, which does not show that the pathway is active here.

Genes:
* Cd46 (124961796): membrane cofactor protein-like isoform X1 [K04007]
* 124989202: membrane cofactor protein-like [K04007]
* Cd80 (124992324): CD80 antigen [K05412]
* Cd86 (124992309): T-lymphocyte activation antigen CD86-like isoform X1 [K05413]
* Cxadr (124992579): coxsackievirus and adenovirus receptor [K06788]

The pathway described above: Virion - Adenovirus - Sciurus carolinensis (gray squirrel)
KEGG pathway ncar03267
Class: Genetic Information Processing > Information processing in viruses
